Organism: Paralichthys olivaceus. Proteins placed by automatic annotation (unreviewed entries).

Other members. Genes: TRAF6 (A0A0B5CVF5), SOCS9 (A0A1L7LR05), SOCS1b (A0A1L7LR07), SOCS1a (A0A1L7LR08), CISH (A0A1L7LR09), SOCS5 (A0A1L7LR11), SOCS6 (A0A1L7LR12), SOCS3a (A0A1N7TRE4), SOCS3b (A0A1N7TRE5), MAFbx (A0A4Y6JM23)

Pathway: protein ubiquitination (protein modification) in Paralichthys olivaceus.
